L-serine biosynthesis in Rosistilla carotiformis

Class: Amino-acid biosynthesis. Proteins placed by automatic annotation (unreviewed entries).

Sub-pathway: L-serine from 3-phospho-D-glycerate
Step 1 of 3: phosphoglycerate dehydrogenase (EC 1.1.1.95); 2-oxoglutarate reductase (EC 1.1.1.399). Genes: serA_1 (Poly24_07140, A0A518JN98)
  (2R)-3-phosphoglycerate + NAD(+) = 3-phosphooxypyruvate + NADH + H(+) [RHEA:12641]
  (R)-2-hydroxyglutarate + NAD(+) = 2-oxoglutarate + NADH + H(+) [RHEA:49612]
Step 2 of 3: phosphoserine transaminase (EC 2.6.1.52). Genes: serC (Poly24_07150, A0A518JNA3)
  O-phospho-L-serine + 2-oxoglutarate = 3-phosphooxypyruvate + L-glutamate [RHEA:14329]
  4-(phosphooxy)-L-threonine + 2-oxoglutarate = (R)-3-hydroxy-2-oxo-4-phosphooxybutanoate + L-glutamate [RHEA:16573]
